Target: PIDD1
Organism: Homo sapiens
Evidence: text mining, prediction, high-throughput screens or automatic expansion of pathway diagrams; not curated as such by hand
Identifier: C0HMD6
Protein name: PIDD1 alternative open reading frame protein

Text-mined or predicted regulation:
Transcription factors without a cited paper, each regulates transcription of PIDD1: ATF1, ELK1, ETV1, KLF13, SIX5, ZBTB11, ZNF639 [ReMap, DoRothEA confidence D]; CTCF, E2F1, E2F4, EGR1, ESR1, ETS1, FOS [PAZAR, DoRothEA confidence D]; THAP1 [JASPAR, ReMap, DoRothEA confidence C]